Pentose and glucuronate interconversion in Bradyrhizobium betae

Class: Carbohydrate metabolism. Proteins placed by automatic annotation (unreviewed entries).

Member: mannonate dehydratase (EC 4.2.1.8). Genes: uxuA (B5V03_37310, A0A4Q1ULZ5)
  D-mannonate = 2-dehydro-3-deoxy-D-gluconate + H2O [RHEA:20097]
